# Peroxisome - Tetraodon nigroviridis (spotted green pufferfish)
KEGG pathway tng04146
Organism: Tetraodon nigroviridis (spotted green pufferfish) (Eukaryotes > Animals > Fishes > other Teleostei)
The steps and any description are KEGG's general ones. This genome's genes are matched to them by orthology.
Class: Cellular Processes > Transport and catabolism

Peroxisomes are essential organelles that play a key role in redox signalling and lipid homeostasis. They contribute to many crucial metabolic processes such as fatty acid oxidation, biosynthesis of ether lipids and free radical detoxification. The biogenesis of peroxisomes starts with the early peroxins PEX3, PEX16 and PEX19 and proceeds via several steps. The import of membrane proteins into peroxisomes needs PEX19 for recognition, targeting and insertion via docking at PEX3. Matrix proteins in the cytosol are recognized by peroxisomal targeting signals (PTS) and transported to the docking complex at the peroxisomal membrane. Peroxisomes' deficiencies lead to severe and often fatal inherited peroxisomal disorders (PD). PDs are usually classified in two groups. The first group is disorders of peroxisome biogenesis which include Zellweger syndrome, and the second group is single peroxisomal enzyme deficiencies.

Interactions and regulation (reference wiring, genes placed by orthology)
* GSTEN00031516G001 [PEX1] is linked to GSTEN00008938G001 [PEX6] (relation type not given).
* GSTEN00008938G001 [PEX6] is linked to GSTEN00023826G001 [PEX26] (relation type not given).
* GSTEN00003978G001 [PEX7] is linked to GSTEN00015315G001 [PEX5]/GSTEN00015317G001 [PEX5]/GSTEN00028926G001 [PEX5] (relation type not given).
* GSTEN00015315G001 [PEX5]/GSTEN00015317G001 [PEX5]/GSTEN00028926G001 [PEX5] is linked to GSTEN00028256G001 [PEX14] (relation type not given).
* GSTEN00031764G001 [PEX13] is linked to GSTEN00028256G001 [PEX14] (relation type not given).

Genes
* GSTEN00000354G001: unnamed protein product [K13335]
* GSTEN00008346G001: unnamed protein product [K13335]
* GSTEN00006257G001: unnamed protein product [K13336]
* GSTEN00009448G001: unnamed protein product [K05677; EC 7.6.2.4]
* GSTEN00031516G001: unnamed protein product [K13338; EC 3.6.4.-]
* GSTEN00008938G001: unnamed protein product [K13339; EC 3.6.4.-]
* GSTEN00023826G001: unnamed protein product [K13340]
* GSTEN00003978G001: unnamed protein product [K13341]
* GSTEN00015315G001: unnamed protein product [K13342]
* GSTEN00015317G001: unnamed protein product [K13342]
* GSTEN00028926G001: unnamed protein product [K13342]
* GSTEN00028256G001: unnamed protein product [K13343]
* GSTEN00031764G001: unnamed protein product [K13344]
* GSTEN00026152G001: unnamed protein product [K13345]
* GSTEN00005286G001: unnamed protein product [K13346; EC 2.3.2.27]
* GSTEN00015451G001: unnamed protein product [K06664; EC 2.3.2.27, 2.3.2.36]
* GSTEN00029514G001: unnamed protein product [K13347]
* GSTEN00019310G001: unnamed protein product [K13348]
* GSTEN00019311G001: unnamed protein product [K13348]
* GSTEN00009787G001: unnamed protein product [K13348]
* GSTEN00011847G001: unnamed protein product [K13349]
* GSTEN00021275G001: unnamed protein product [K13349]
* GSTEN00033837G001: unnamed protein product [K13350]
* GSTEN00035627G001: unnamed protein product [K13351]
* GSTEN00008798G001: unnamed protein product [K13352]
* GSTEN00008795G001: unnamed protein product [K13352]
* GSTEN00011529G001: unnamed protein product [K13353]
* GSTEN00003711G001: unnamed protein product [K13354]
* GSTEN00033386G001: unnamed protein product [K13354]
* GSTEN00034133G001: unnamed protein product [K12261; EC 4.1.2.63]
* GSTEN00014447G001: unnamed protein product [K01796; EC 5.1.99.4]
* GSTEN00013261G001: unnamed protein product [K00477; EC 1.14.11.18]
* GSTEN00006680G001: unnamed protein product [K00232; EC 1.3.3.6]
* GSTEN00032511G001: unnamed protein product [K00232; EC 1.3.3.6]
* GSTEN00030945G001: unnamed protein product [K12405; EC 1.1.1.-, 4.2.1.107, 4.2.1.119]
* GSTEN00013363G001: unnamed protein product [K08764; EC 2.3.1.176]
* GSTEN00014025G001: unnamed protein product [K00659; EC 2.3.1.65, 3.1.2.27, 3.1.2.2]
* GSTEN00019694G001: unnamed protein product [K00659; EC 2.3.1.65, 3.1.2.27, 3.1.2.2]
* GSTEN00030532G001: unnamed protein product [K07514; EC 4.2.1.17, 1.1.1.35, 5.3.3.8]
* GSTEN00024053G001: unnamed protein product [K13237; EC 1.3.1.124]
* GSTEN00026821G001: unnamed protein product [K12663; EC 5.3.3.21]
* GSTEN00011707G001: unnamed protein product [K05675; EC 7.6.2.4]
* GSTEN00019846G001: unnamed protein product [K05676; EC 7.6.2.4]
* GSTEN00030339G001: unnamed protein product [K05678; EC 7.6.2.8]
* GSTEN00018048G001: unnamed protein product [K08746; EC 6.2.1.-, 6.2.1.3]
* GSTEN00018016G001: unnamed protein product [K08746; EC 6.2.1.-, 6.2.1.3]
* GSTEN00025600G001: unnamed protein product [K08746; EC 6.2.1.-, 6.2.1.3]
* GSTEN00025601G001: unnamed protein product [K08746; EC 6.2.1.-, 6.2.1.3]
* GSTEN00001203G001: unnamed protein product [K01897; EC 6.2.1.3]
* GSTEN00033506G001: unnamed protein product [K01897; EC 6.2.1.3]
* GSTEN00028441G001: unnamed protein product [K01897; EC 6.2.1.3]
* GSTEN00026940G001: unnamed protein product [K01897; EC 6.2.1.3]
* GSTEN00019176G001: unnamed protein product [K01897; EC 6.2.1.3]
* GSTEN00020444G001: unnamed protein product [K01897; EC 6.2.1.3]
* GSTEN00029871G001: unnamed protein product [K01897; EC 6.2.1.3]
* GSTEN00026734G001: unnamed protein product [K01897; EC 6.2.1.3]
* GSTEN00029359G001: unnamed protein product [K01897; EC 6.2.1.3]
* GSTEN00015098G001: unnamed protein product [K07753; EC 1.3.1.38]
* GSTEN00025321G001: unnamed protein product [K13239; EC 5.3.3.8]
* GSTEN00031031G001: unnamed protein product [K03426; EC 3.6.1.22]
* GSTEN00034343G001: unnamed protein product [K03426; EC 3.6.1.22]
* GSTEN00008120G001: unnamed protein product [K13355; EC 3.6.1.77]
* GSTEN00014144G001: unnamed protein product [K11992; EC 3.1.2.27]
* GSTEN00013846G001: unnamed protein product [K00624; EC 2.3.1.7]
* GSTEN00025090G001: unnamed protein product [K00624; EC 2.3.1.7]
* GSTEN00034002G001: unnamed protein product [K05940; EC 2.3.1.137]
* GSTEN00016754G001: unnamed protein product [K01578; EC 4.1.1.9]
* GSTEN00035474G001: unnamed protein product [K00649; EC 2.3.1.42]
* GSTEN00030246G001: unnamed protein product [K00649; EC 2.3.1.42]
* GSTEN00031469G001: unnamed protein product [K00803; EC 2.5.1.26]
* GSTEN00021530G001: unnamed protein product [K13356; EC 1.2.1.84]
* GSTEN00029531G001: unnamed protein product [K00869; EC 2.7.1.36]
* GSTEN00011540G001: unnamed protein product [K13273; EC 2.7.4.2]
* GSTEN00028401G001: unnamed protein product [K00830; EC 2.6.1.44, 2.6.1.45, 2.6.1.51]
* GSTEN00004883G001: unnamed protein product [K00830; EC 2.6.1.44, 2.6.1.45, 2.6.1.51]
* GSTEN00029509G001: unnamed protein product [K00273; EC 1.4.3.3]
* GSTEN00035753G001: unnamed protein product [K00272; EC 1.4.3.1]
* GSTEN00021781G001: unnamed protein product [K00031; EC 1.1.1.42]
* GSTEN00035635G001: unnamed protein product [K00031; EC 1.1.1.42]
* GSTEN00021458G001: unnamed protein product [K00031; EC 1.1.1.42]
* GSTEN00008761G001: unnamed protein product [K00306; EC 1.5.3.1, 1.5.3.7]
* GSTEN00030684G001: unnamed protein product [K01640; EC 4.1.3.4]
* GSTEN00031359G001: unnamed protein product [K01640; EC 4.1.3.4]
* GSTEN00029148G001: unnamed protein product [K11517; EC 1.1.3.15]
* GSTEN00026505G001: unnamed protein product [K11517; EC 1.1.3.15]
* GSTEN00010366G001: unnamed protein product [K03781; EC 1.11.1.6]
* GSTEN00018898G001: unnamed protein product [K04565; EC 1.15.1.1]
* GSTEN00023108G001: unnamed protein product [K04564; EC 1.15.1.1]
* GSTEN00013358G001: unnamed protein product [K13279; EC 1.11.1.24]
* GSTEN00022646G001: unnamed protein product [K13279; EC 1.11.1.24]
* GSTEN00019421G001: unnamed protein product [K08726; EC 3.3.2.10, 3.1.3.76]
* GSTEN00012569G001: unnamed protein product [K00106; EC 1.17.1.4, 1.17.3.2]
* GSTEN00025883G001: unnamed protein product [K11147; EC 1.1.-.-]
* GSTEN00025891G001: unnamed protein product [K11147; EC 1.1.-.-]

Related pathways
* Fatty acid degradation; Primary bile acid biosynthesis; Purine metabolism; Glycerophospholipid metabolism; Ether lipid metabolism; Retinol metabolism; Terpenoid backbone biosynthesis; PPAR signaling pathway
